Purine nucleoside salvage in Drosophila virilis

Class: Purine metabolism. Proteins placed by automatic annotation (unreviewed entries).

Member: purine-nucleoside phosphorylase (EC 2.4.2.1). Genes: Dvir\GJ16051 (Dvir_GJ16051, A0A0Q9W6N6)
  guanosine + phosphate = alpha-D-ribose 1-phosphate + guanine [RHEA:13233]
  inosine + phosphate = alpha-D-ribose 1-phosphate + hypoxanthine [RHEA:27646]
  2'-deoxyguanosine + phosphate = 2-deoxy-alpha-D-ribose 1-phosphate + guanine [RHEA:27738]
  2'-deoxyinosine + phosphate = 2-deoxy-alpha-D-ribose 1-phosphate + hypoxanthine [RHEA:27750]
Member: purine-nucleoside phosphorylase (EC 2.4.2.1). Genes: Dvir\GJ16051 (Dvir_GJ16051, A0A0Q9VY78)
  guanosine + phosphate = alpha-D-ribose 1-phosphate + guanine [RHEA:13233]
  inosine + phosphate = alpha-D-ribose 1-phosphate + hypoxanthine [RHEA:27646]
  2'-deoxyinosine + phosphate = 2-deoxy-alpha-D-ribose 1-phosphate + hypoxanthine [RHEA:27750]
  2'-deoxyguanosine + phosphate = 2-deoxy-alpha-D-ribose 1-phosphate + guanine [RHEA:27738]
Member: purine-nucleoside phosphorylase (EC 2.4.2.1). Genes: Dvir\GJ14133 (Dvir_GJ14133, B4MGF7)
  a purine D-ribonucleoside + phosphate = a purine nucleobase + alpha-D-ribose 1-phosphate [RHEA:19805]
Member: purine-nucleoside phosphorylase (EC 2.4.2.1). Genes: Dvir\GJ18292 (Dvir_GJ18292, B4MDV7), Dvir\GJ16051 (Dvir_GJ16051, A0A0Q9VXQ9)
  inosine + phosphate = alpha-D-ribose 1-phosphate + hypoxanthine [RHEA:27646]
  guanosine + phosphate = alpha-D-ribose 1-phosphate + guanine [RHEA:13233]
  2'-deoxyguanosine + phosphate = 2-deoxy-alpha-D-ribose 1-phosphate + guanine [RHEA:27738]
  2'-deoxyinosine + phosphate = 2-deoxy-alpha-D-ribose 1-phosphate + hypoxanthine [RHEA:27750]
Member: purine-nucleoside phosphorylase (EC 2.4.2.1). Genes: Dvir\GJ16051 (Dvir_GJ16051, B4MGP7)
  inosine + phosphate = alpha-D-ribose 1-phosphate + hypoxanthine [RHEA:27646]
  guanosine + phosphate = alpha-D-ribose 1-phosphate + guanine [RHEA:13233]
  2'-deoxyinosine + phosphate = 2-deoxy-alpha-D-ribose 1-phosphate + hypoxanthine [RHEA:27750]
  2'-deoxyguanosine + phosphate = 2-deoxy-alpha-D-ribose 1-phosphate + guanine [RHEA:27738]
